# Fatty acid degradation - Sediminicurvatus halobius
KEGG pathway shai00071
Organism: Sediminicurvatus halobius (Prokaryotes > Bacteria > other Gammaproteobacteria > Sediminicurvatus)
Derived from the reference map by orthology, which does not show that the pathway is active here.
Class: Metabolism > Lipid metabolism

beta-Oxidation (module M00087, complete in this genome)
1) Palmitoyl-CoA => trans-Hexadec-2-enoyl-CoA. Palmitoyl-CoA + FAD <=> trans-Hexadec-2-enoyl-CoA + FADH2 (R01279, EC 1.3.99.-). Catalysed by acyl-CoA dehydrogenase: LMH63_06625, LMH63_07480.
2) trans-Hexadec-2-enoyl-CoA <=> (S)-3-Hydroxyhexadecanoyl-CoA. (S)-3-Hydroxyhexadecanoyl-CoA <=> trans-Hexadec-2-enoyl-CoA + H2O (R04738, EC 4.2.1.17). Catalysed by 3-hydroxyacyl-CoA dehydrogenase / enoyl-CoA hydratase / 3-hydroxybutyryl-CoA epimerase: fadJ (LMH63_03265).
3) (S)-3-Hydroxyhexadecanoyl-CoA <=> 3-Oxopalmitoyl-CoA. (S)-3-Hydroxyhexadecanoyl-CoA + NAD+ <=> 3-Oxopalmitoyl-CoA + NADH + H+ (R04737, EC 1.1.1.35). Catalysed by 3-hydroxyacyl-CoA dehydrogenase / enoyl-CoA hydratase / 3-hydroxybutyryl-CoA epimerase: fadJ; 3-hydroxyacyl-CoA dehydrogenase: LMH63_07485.
4) 3-Oxopalmitoyl-CoA <=> Tetradecanoyl-CoA + Acetyl-CoA. Tetradecanoyl-CoA + Acetyl-CoA <=> CoA + 3-Oxopalmitoyl-CoA (R03991, EC 2.3.1.16). Catalysed by acetyl-CoA acyltransferase: fadI (LMH63_03260), LMH63_07490.
5) Tetradecanoyl-CoA => trans-Tetradec-2-enoyl-CoA. Tetradecanoyl-CoA + FAD <=> trans-Tetradec-2-enoyl-CoA + FADH2 (R03990, EC 1.3.99.-). Catalysed by acyl-CoA dehydrogenase: LMH63_06625, LMH63_07480.
6) trans-Tetradec-2-enoyl-CoA <=> (S)-3-Hydroxytetradecanoyl-CoA. (S)-3-Hydroxytetradecanoyl-CoA <=> trans-Tetradec-2-enoyl-CoA + H2O (R04740, EC 4.2.1.17). Catalysed by 3-hydroxyacyl-CoA dehydrogenase / enoyl-CoA hydratase / 3-hydroxybutyryl-CoA epimerase: fadJ.
7) (S)-3-Hydroxytetradecanoyl-CoA <=> 3-Oxotetradecanoyl-CoA. (S)-3-Hydroxytetradecanoyl-CoA + NAD+ <=> 3-Oxotetradecanoyl-CoA + NADH (R04739, EC 1.1.1.35). Catalysed by 3-hydroxyacyl-CoA dehydrogenase / enoyl-CoA hydratase / 3-hydroxybutyryl-CoA epimerase: fadJ; 3-hydroxyacyl-CoA dehydrogenase: LMH63_07485.
8) 3-Oxotetradecanoyl-CoA <=> Lauroyl-CoA + Acetyl-CoA. Lauroyl-CoA + Acetyl-CoA <=> CoA + 3-Oxotetradecanoyl-CoA (R03858, EC 2.3.1.16). Catalysed by acetyl-CoA acyltransferase: fadI, LMH63_07490.
9) Lauroyl-CoA => 2-trans-Dodecenoyl-CoA. Lauroyl-CoA + FAD <=> 2-trans-Dodecenoyl-CoA + FADH2 (R03857, EC 1.3.99.-). Catalysed by acyl-CoA dehydrogenase: LMH63_06625, LMH63_07480.
10) 2-trans-Dodecenoyl-CoA <=> (S)-3-Hydroxydodecanoyl-CoA. (S)-3-Hydroxydodecanoyl-CoA <=> 2-trans-Dodecenoyl-CoA + H2O (R04170, EC 4.2.1.17). Catalysed by 3-hydroxyacyl-CoA dehydrogenase / enoyl-CoA hydratase / 3-hydroxybutyryl-CoA epimerase: fadJ.
11) (S)-3-Hydroxydodecanoyl-CoA <=> 3-Oxododecanoyl-CoA. (S)-3-Hydroxydodecanoyl-CoA + NAD+ <=> 3-Oxododecanoyl-CoA + NADH + H+ (R04741, EC 1.1.1.35). Catalysed by 3-hydroxyacyl-CoA dehydrogenase / enoyl-CoA hydratase / 3-hydroxybutyryl-CoA epimerase: fadJ; 3-hydroxyacyl-CoA dehydrogenase: LMH63_07485.
12) 3-Oxododecanoyl-CoA <=> Decanoyl-CoA + Acetyl-CoA. Decanoyl-CoA + Acetyl-CoA <=> CoA + 3-Oxododecanoyl-CoA (R04742, EC 2.3.1.16). Catalysed by acetyl-CoA acyltransferase: fadI, LMH63_07490.
13) Decanoyl-CoA => trans-Dec-2-enoyl-CoA. Decanoyl-CoA + FAD <=> trans-Dec-2-enoyl-CoA + FADH2 (R04754, EC 1.3.99.-). Catalysed by acyl-CoA dehydrogenase: LMH63_06625, LMH63_07480.
14) trans-Dec-2-enoyl-CoA <=> (S)-Hydroxydecanoyl-CoA. (S)-Hydroxydecanoyl-CoA <=> trans-Dec-2-enoyl-CoA + H2O (R04744, EC 4.2.1.17). Catalysed by 3-hydroxyacyl-CoA dehydrogenase / enoyl-CoA hydratase / 3-hydroxybutyryl-CoA epimerase: fadJ.
15) (S)-Hydroxydecanoyl-CoA <=> 3-Oxodecanoyl-CoA. (S)-Hydroxydecanoyl-CoA + NAD+ <=> 3-Oxodecanoyl-CoA + NADH + H+ (R04743, EC 1.1.1.35). Catalysed by 3-hydroxyacyl-CoA dehydrogenase: LMH63_07485.
16) 3-Oxodecanoyl-CoA <=> Octanoyl-CoA + Acetyl-CoA. Octanoyl-CoA + Acetyl-CoA <=> CoA + 3-Oxodecanoyl-CoA (R03778, EC 2.3.1.16). Catalysed by acetyl-CoA acyltransferase: fadI, LMH63_07490.
17) Octanoyl-CoA => trans-Oct-2-enoyl-CoA. Octanoyl-CoA + FAD <=> trans-Oct-2-enoyl-CoA + FADH2 (R03777, EC 1.3.99.-). Catalysed by acyl-CoA dehydrogenase: LMH63_06625, LMH63_07480.
18) trans-Oct-2-enoyl-CoA <=> (S)-3-Hydroxyoctanoyl-CoA. (S)-3-Hydroxyoctanoyl-CoA <=> trans-Oct-2-enoyl-CoA + H2O (R04746, EC 4.2.1.17). Catalysed by 3-hydroxyacyl-CoA dehydrogenase / enoyl-CoA hydratase / 3-hydroxybutyryl-CoA epimerase: fadJ.
19) (S)-3-Hydroxyoctanoyl-CoA <=> 3-Oxooctanoyl-CoA. (S)-3-Hydroxyoctanoyl-CoA + NAD+ <=> 3-Oxooctanoyl-CoA + NADH + H+ (R04745, EC 1.1.1.35). Catalysed by 3-hydroxyacyl-CoA dehydrogenase / enoyl-CoA hydratase / 3-hydroxybutyryl-CoA epimerase: fadJ; 3-hydroxyacyl-CoA dehydrogenase: LMH63_07485.
20) 3-Oxooctanoyl-CoA <=> Hexanoyl-CoA + Acetyl-CoA. Hexanoyl-CoA + Acetyl-CoA <=> CoA + 3-Oxooctanoyl-CoA (R04747, EC 2.3.1.16). Catalysed by acetyl-CoA acyltransferase: fadI, LMH63_07490.
21) Hexanoyl-CoA => trans-Hex-2-enoyl-CoA. Hexanoyl-CoA + FAD <=> trans-Hex-2-enoyl-CoA + FADH2 (R04751, EC 1.3.99.-). Catalysed by acyl-CoA dehydrogenase: LMH63_06625, LMH63_07480.
22) trans-Hex-2-enoyl-CoA <=> (S)-Hydroxyhexanoyl-CoA. (S)-Hydroxyhexanoyl-CoA <=> trans-Hex-2-enoyl-CoA + H2O (R04749, EC 4.2.1.17). Catalysed by 3-hydroxyacyl-CoA dehydrogenase / enoyl-CoA hydratase / 3-hydroxybutyryl-CoA epimerase: fadJ.
23) (S)-Hydroxyhexanoyl-CoA <=> 3-Oxohexanoyl-CoA. (S)-Hydroxyhexanoyl-CoA + NAD+ <=> 3-Oxohexanoyl-CoA + NADH + H+ (R04748, EC 1.1.1.35). Catalysed by 3-hydroxyacyl-CoA dehydrogenase / enoyl-CoA hydratase / 3-hydroxybutyryl-CoA epimerase: fadJ; 3-hydroxyacyl-CoA dehydrogenase: LMH63_07485.
24) 3-Oxohexanoyl-CoA <=> Butanoyl-CoA + Acetyl-CoA. Acetyl-CoA + Butanoyl-CoA <=> CoA + 3-Oxohexanoyl-CoA (R01177, EC 2.3.1.16, 2.3.1.9). Catalysed by acetyl-CoA C-acetyltransferase: LMH63_03120, bktB (LMH63_16770), LMH63_17825, LMH63_19140; acetyl-CoA acyltransferase: fadI, LMH63_07490.
25) Butanoyl-CoA => Crotonoyl-CoA. Butanoyl-CoA + FAD <=> FADH2 + Crotonoyl-CoA (R01175, EC 1.3.99.-). Catalysed by acyl-CoA dehydrogenase: LMH63_06625, LMH63_07480.
26) Crotonoyl-CoA <=> (S)-3-Hydroxybutanoyl-CoA. (S)-3-Hydroxybutanoyl-CoA <=> Crotonoyl-CoA + H2O (R03026, EC 4.2.1.17). Catalysed by 3-hydroxyacyl-CoA dehydrogenase / enoyl-CoA hydratase / 3-hydroxybutyryl-CoA epimerase: fadJ.
27) (S)-3-Hydroxybutanoyl-CoA <=> Acetoacetyl-CoA. (S)-3-Hydroxybutanoyl-CoA + NAD+ <=> Acetoacetyl-CoA + NADH + H+ (R01975, EC 1.1.1.35). Catalysed by 3-hydroxyacyl-CoA dehydrogenase / enoyl-CoA hydratase / 3-hydroxybutyryl-CoA epimerase: fadJ; 3-hydroxyacyl-CoA dehydrogenase: LMH63_07485.
28) Acetoacetyl-CoA <=> Acetyl-CoA. 2 Acetyl-CoA <=> CoA + Acetoacetyl-CoA (R00238, EC 2.3.1.16, 2.3.1.9). Catalysed by acetyl-CoA C-acetyltransferase: LMH63_03120, bktB, LMH63_17825, LMH63_19140; acetyl-CoA acyltransferase: fadI, LMH63_07490.

Further reactions
- Hexadecanoic acid <=> Palmitoyl-CoA. ATP + Hexadecanoic acid + CoA <=> AMP + Palmitoyl-CoA + Diphosphate (R01280, EC 6.2.1.3). Catalysed by long-chain-fatty-acid---CoA ligase: LMH63_03110, LMH63_05930, LMH63_07435.
- (S)-3-Hydroxybutanoyl-CoA <=> (R)-3-Hydroxybutanoyl-CoA (R03276, EC 5.1.2.3). Catalysed by 3-hydroxyacyl-CoA dehydrogenase / enoyl-CoA hydratase / 3-hydroxybutyryl-CoA epimerase: fadJ.
- Glutaryl-CoA => Crotonoyl-CoA. Glutaryl-CoA + FAD <=> FADH2 + Crotonoyl-CoA + CO2 (R02487, EC 1.3.8.6). Catalysed by glutaryl-CoA dehydrogenase: LMH63_02920.
- Primary alcohol <=> Aldehyde. Primary alcohol + NAD+ <=> Aldehyde + NADH + H+ (R00623, EC 1.1.1.1). Catalysed by S-(hydroxymethyl)glutathione dehydrogenase / alcohol dehydrogenase: LMH63_10795.
- Aldehyde <=> Fatty acid. Aldehyde + NAD+ + H2O <=> Fatty acid + NADH + H+ (R00631, EC 1.2.1.3). Catalysed by aldehyde dehydrogenase (NAD+): LMH63_17405.

Modules complete in this genome
- beta-Oxidation, acyl-CoA synthesis (M00086)
- beta-Oxidation (M00087)
